Organism: Zea mays
Source: MapMan bin assignment (MapMan store resource 537)

Genes assigned to this bin (8):
LOC100191494, LOC100285726, LOC100383021, LOC103627583, LOC103641440, LOC103642013, LOC110017798, LOC542140

MapMan bin: Solute transport > carrier-mediated transport > OPT family > oligopeptide transporter (OPT)
Identifier: 24.2.10.2
Parent bin: Solute transport > carrier-mediated transport > OPT family
